Organism: Sphingomonas suaedae. Proteins placed by automatic annotation (unreviewed entries).

Member: glutathione gamma-glutamate hydrolase (EC 3.4.19.13); gamma-glutamyltransferase (EC 2.3.2.2). Genes: ggt (FPZ54_18750, A0A518RLR7)
  glutathione + H2O = L-cysteinylglycine + L-glutamate [RHEA:28807]
  an S-substituted glutathione + H2O = an S-substituted L-cysteinylglycine + L-glutamate [RHEA:59468]
  an N-terminal (5-L-glutamyl)-[peptide] + an alpha-amino acid = 5-L-glutamyl amino acid + an N-terminal L-alpha-aminoacyl-[peptide] [RHEA:23904]

Pathway: glutathione metabolism (sulfur metabolism) in Sphingomonas suaedae.
